Fatty acid oxidation in Homo sapiens (part 5 of 9)
Subsystem of ecHumanGEM (ecModels, model), a genome-scale metabolic model of Homo sapiens. It holds 1387 reactions and 69 genes.

682. Production of Decanoylcarnitine (reversible) (No3) (C100CPT1_REVNo3)
   1.4172e-07 prot_Q92523 + pmet_C100CPT1_REV -> decanoyl-CoA + L-carnitine  (cytosol)
   Genes: CPT1B

683. Production of Decanoylcarnitine (No2) (C100CPT1No2)
   1.4172e-07 prot_Q8TCG5 + pmet_C100CPT1 -> CoA + Decanoyl Carnitine  (cytosol)
   Genes: CPT1C

684. Production of Decanoylcarnitine (No3) (C100CPT1No3)
   1.4172e-07 prot_Q92523 + pmet_C100CPT1 -> CoA + Decanoyl Carnitine  (cytosol)
   Genes: CPT1B

685. Carnitine O-Palmitoyltransferase (reversible) (No2) (LNLNCACPT1_REVNo2)
   1.4172e-07 prot_Q8TCG5 + pmet_LNLNCACPT1_REV -> L-carnitine + linolenoyl-CoA  (cytosol)
   Genes: CPT1C

686. Carnitine O-Palmitoyltransferase (reversible) (No3) (LNLNCACPT1_REVNo3)
   1.4172e-07 prot_Q92523 + pmet_LNLNCACPT1_REV -> L-carnitine + linolenoyl-CoA  (cytosol)
   Genes: CPT1B

687. Carnitine O-Palmitoyltransferase (No2) (LNLNCACPT1No2)
   1.4172e-07 prot_Q8TCG5 + pmet_LNLNCACPT1 -> CoA + Alpha-Linolenyl Carnitine  (cytosol)
   Genes: CPT1C

688. Carnitine O-Palmitoyltransferase (No3) (LNLNCACPT1No3)
   1.4172e-07 prot_Q92523 + pmet_LNLNCACPT1 -> CoA + Alpha-Linolenyl Carnitine  (cytosol)
   Genes: CPT1B

689. Carnitine O-Palmitoyltransferase (reversible) (No2) (ELAIDCPT1_REVNo2)
   1.4172e-07 prot_Q8TCG5 + pmet_ELAIDCPT1_REV -> (2E)-octadecenoyl-CoA + L-carnitine  (cytosol)
   Genes: CPT1C

690. Carnitine O-Palmitoyltransferase (reversible) (No3) (ELAIDCPT1_REVNo3)
   1.4172e-07 prot_Q92523 + pmet_ELAIDCPT1_REV -> (2E)-octadecenoyl-CoA + L-carnitine  (cytosol)
   Genes: CPT1B

691. Carnitine O-Palmitoyltransferase (No2) (ELAIDCPT1No2)
   1.4172e-07 prot_Q8TCG5 + pmet_ELAIDCPT1 -> (9E)-octadecenoylcarnitine + CoA  (cytosol)
   Genes: CPT1C

692. Carnitine O-Palmitoyltransferase (No3) (ELAIDCPT1No3)
   1.4172e-07 prot_Q92523 + pmet_ELAIDCPT1 -> (9E)-octadecenoylcarnitine + CoA  (cytosol)
   Genes: CPT1B

693. Transport of Octadecenoyl Coenzyme A into Mitochondrial Matrix (reversible) (No2) (C181CPT1_REVNo2)
   1.4172e-07 prot_Q8TCG5 + pmet_C181CPT1_REV -> L-carnitine + oleoyl-CoA  (cytosol)
   Genes: CPT1C

694. Transport of Octadecenoyl Coenzyme A into Mitochondrial Matrix (reversible) (No3) (C181CPT1_REVNo3)
   1.4172e-07 prot_Q92523 + pmet_C181CPT1_REV -> L-carnitine + oleoyl-CoA  (cytosol)
   Genes: CPT1B

695. Transport of Octadecenoyl Coenzyme A into Mitochondrial Matrix (No2) (C181CPT1No2)
   1.4172e-07 prot_Q8TCG5 + pmet_C181CPT1 -> CoA + octadecenoylcarnitine(5)  (cytosol)
   Genes: CPT1C

696. Transport of Octadecenoyl Coenzyme A into Mitochondrial Matrix (No3) (C181CPT1No3)
   1.4172e-07 prot_Q92523 + pmet_C181CPT1 -> CoA + octadecenoylcarnitine(5)  (cytosol)
   Genes: CPT1B

697. Carnitine O-Palmitoyltransferase (reversible) (No2) (C161CPT12_REVNo2)
   1.4172e-07 prot_Q8TCG5 + pmet_C161CPT12_REV -> L-carnitine + (2E)-hexadecenoyl-CoA  (cytosol)
   Genes: CPT1C

698. Carnitine O-Palmitoyltransferase (reversible) (No3) (C161CPT12_REVNo3)
   1.4172e-07 prot_Q92523 + pmet_C161CPT12_REV -> L-carnitine + (2E)-hexadecenoyl-CoA  (cytosol)
   Genes: CPT1B

699. Carnitine O-Palmitoyltransferase (No2) (C161CPT12No2)
   1.4172e-07 prot_Q8TCG5 + pmet_C161CPT12 -> CoA + hexadecenoylcarnitine(9)  (cytosol)
   Genes: CPT1C

700. Carnitine O-Palmitoyltransferase (No3) (C161CPT12No3)
   1.4172e-07 prot_Q92523 + pmet_C161CPT12 -> CoA + hexadecenoylcarnitine(9)  (cytosol)
   Genes: CPT1B

701. (3-Hydroxyisovalerylcoa->3-Hydroxyisovalerylcarnitine) (reversible) (No2) (FAOXC5OHc_REVNo2)
   1.4172e-07 prot_Q8TCG5 + pmet_FAOXC5OHc_REV -> L-carnitine + 3-Hydroxyisovaleryl Coenzyme A  (cytosol)
   Genes: CPT1C

702. (3-Hydroxyisovalerylcoa->3-Hydroxyisovalerylcarnitine) (reversible) (No3) (FAOXC5OHc_REVNo3)
   1.4172e-07 prot_Q92523 + pmet_FAOXC5OHc_REV -> L-carnitine + 3-Hydroxyisovaleryl Coenzyme A  (cytosol)
   Genes: CPT1B

703. (3-Hydroxyisovalerylcoa->3-Hydroxyisovalerylcarnitine) (No2) (FAOXC5OHcNo2)
   1.4172e-07 prot_Q8TCG5 + pmet_FAOXC5OHc -> CoA + 3-Hydroxy-Isovaleryl Carnitine  (cytosol)
   Genes: CPT1C

704. (3-Hydroxyisovalerylcoa->3-Hydroxyisovalerylcarnitine) (No3) (FAOXC5OHcNo3)
   1.4172e-07 prot_Q92523 + pmet_FAOXC5OHc -> CoA + 3-Hydroxy-Isovaleryl Carnitine  (cytosol)
   Genes: CPT1B

705. Fatty Acid Beta Oxidation (C9Br->C7Br), Mitochondrial (FAOXC9BRC7BRm)
   CoA + FAD + H2O + NAD+ + 4,8-Dimethylnonanoyl Coenzyme A -> acetyl-CoA + FADH2 + H+ + NADH + 2,6-Dimethyl Heptanoyl Coenzyme A  (mitochondria)

706. Transport of Isovaleryl Coenzyme A from Mitochondria into Cytosol (IVCOAACBP)
   isovaleryl-CoA [mitochondria] -> isovaleryl-CoA [cytosol]
   Genes: DBI

707. Activation of Succinate (SUCCACT)
   ATP + CoA + succinate -> AMP + PPi + succinyl-CoA  (cytosol)

708. Acylcoa Hydrolase, Cis, Cis-11, 14-Eicosadienoyl Coenzyme A (CE4843HYDc), EC 3.1.2.2
   (11Z,14Z)-eicosadienoyl-CoA + H2O -> CoA + H+ + Cis,Cis-11,14-Eicosadienoic Acid  (cytosol)

709. Formation of 7-Hydroxy-Octanoate (7OHOCTAc)
   H+ + NADPH + O2 + octanoic acid -> H2O + NADP+ + 7-Hydroxy-Octanoate  (cytosol)

710. Formation of Ethylmalonyl Coa (ETHMALCOAc)
   butyryl-CoA + CO2 -> H+ + Ethylmalonyl Coenzyme A  (cytosol)

711. Formation of Ethylmalonic Acid (ETHMALACc)
   H2O + Ethylmalonyl Coenzyme A -> CoA + H+ + Ethylmalonic Acid  (cytosol)

712. Formation of Methyl-Succinyl Coa (METHSUCCOAc), EC 1.1.1.27
   Ethylmalonyl Coenzyme A -> Methyl-Succinyl Coenzyme A  (cytosol)

713. Formation of Methyl-Succinate (METHSUCC)
   H2O + Methyl-Succinyl Coenzyme A -> CoA + H+ + Methyl-Succinate  (cytosol)

714. Aldehyde Dehydrogenase (Pristanal, NAD) (No1) (ALDD21No1)
   H2O + NAD+ + 2(S)-pristanal + 7.9365e-05 prot_P51648 -> 2 H+ + NADH + pristanic acid  (cytosol)
   Genes: ALDH3A2

715. RE3079 (RE3079C), EC 1.14.13.30
   ATP + CoA + pristanic acid -> AMP + PPi + (2R)-pristanoyl-CoA  (cytosol)

716. RE3079C (reversible) (RE3079C_REV), EC 1.14.13.30
   AMP + PPi + (2R)-pristanoyl-CoA -> ATP + CoA + pristanic acid  (cytosol)

717. Fatty-Acid- Coenzyme A Ligase (No1) (FACOAL191No1)
   ATP + CoA + pristanic acid + 4.6296e-05 prot_O14975 -> AMP + PPi + Pristanoyl Coenzyme A  (cytosol)
   Genes: SLC27A2

718. Fatty-Acid- Coenzyme A Ligase (Butanoate), Mitochondrial (No1) (FACOAL40imNo1)
   ATP [mitochondria] + CoA [mitochondria] + butyrate [mitochondria] + 4.6296e-05 prot_Q08AH1 [cytosol] -> AMP [mitochondria] + butyryl-CoA [mitochondria] + PPi [mitochondria]
   Genes: ACSM1

719. Beta Oxidation of Long Chain Fatty Acid (No1) (FAOXC11No1)
   CoA [mitochondria] + H2O [mitochondria] + NAD+ [mitochondria] + 4,8-Dimethylnonanoyl Coenzyme A [mitochondria] + 1.4468e-05 prot_P11310 [cytosol] -> acetyl-CoA [mitochondria] + 3 H+ [mitochondria] + NADH [mitochondria] + 2,6-Dimethylheptanoyl Coenzyme A [mitochondria]
   Genes: ACADM

720. Beta Oxidation of Long Chain Fatty Acid (Odd Chain) (No1) (FAOXC170mNo1)
   7 CoA [mitochondria] + 7 FAD [mitochondria] + 7 H2O [mitochondria] + heptadecanoyl-CoA [mitochondria] + 7 NAD+ [mitochondria] + 1.4468e-05 prot_P11310 [cytosol] -> 7 acetyl-CoA [mitochondria] + 7 FADH2 [mitochondria] + 7 H+ [mitochondria] + 7 NADH [mitochondria] + propanoyl-CoA [mitochondria]
   Genes: ACADM

721. Beta Oxidation of Fatty Acid (arm) (arm_FAOXC18280m)
   (6Z,9Z)-octadecadienoyl-CoA + 5 CoA + 3 FAD + 5 H2O + 5 NAD+ -> pmet_FAOXC18280m  (mitochondria)
   Genes: ACADM or ACADS

722. Beta Oxidation of Fatty Acid (No1) (FAOXC18280mNo1)
   1.4468e-05 prot_P11310 [cytosol] + pmet_FAOXC18280m [mitochondria] -> 5 acetyl-CoA [mitochondria] + 3 FADH2 [mitochondria] + 5 H+ [mitochondria] + 5 NADH [mitochondria] + octanoyl-CoA [mitochondria]
   Genes: ACADM

723. Beta Oxidation of Fatty Acid (No2) (FAOXC18280mNo2)
   6.825e-06 prot_P16219 [cytosol] + pmet_FAOXC18280m [mitochondria] -> 5 acetyl-CoA [mitochondria] + 3 FADH2 [mitochondria] + 5 H+ [mitochondria] + 5 NADH [mitochondria] + octanoyl-CoA [mitochondria]
   Genes: ACADS

724. Beta Oxidation of Long Chain Fatty Acid (arm) (arm_FAOXC183806x)
   5 CoA + gamma-linolenoyl-CoA + 5 H2O + 5 NAD+ + 2 O2 -> pmet_FAOXC183806x  (peroxisome)
   Genes: (ACAA1 and HSD17B4 and ACOX1) or (ACAA1 and EHHADH and ACOX1)

725. Beta Oxidation of Long Chain Fatty Acid (No1) (FAOXC183806xNo1)
   6.6138e-11 prot_Q15067 [cytosol] + 6.6138e-11 prot_P09110 [cytosol] + 6.6138e-11 prot_P51659 [cytosol] + pmet_FAOXC183806x [peroxisome] -> 5 acetyl-CoA [peroxisome] + 5 H+ [peroxisome] + 2 H2O2 [peroxisome] + 5 NADH [peroxisome] + octanoyl-CoA [peroxisome]
   Genes: ACAA1 and HSD17B4 and ACOX1

726. Beta Oxidation of Long Chain Fatty Acid (No2) (FAOXC183806xNo2)
   7.6439e-07 prot_Q08426 [cytosol] + 7.6439e-07 prot_Q15067 [cytosol] + 7.6439e-07 prot_P09110 [cytosol] + pmet_FAOXC183806x [peroxisome] -> 5 acetyl-CoA [peroxisome] + 5 H+ [peroxisome] + 2 H2O2 [peroxisome] + 5 NADH [peroxisome] + octanoyl-CoA [peroxisome]
   Genes: ACAA1 and EHHADH and ACOX1

727. Beta Oxidation of Long Chain Fatty Acid (arm) (arm_FAOXC200180m)
   CoA + eicosanoyl-CoA + FAD + H2O + NAD+ -> pmet_FAOXC200180m  (mitochondria)
   Genes: ACADM or ACADS

728. Beta Oxidation of Long Chain Fatty Acid (No1) (FAOXC200180mNo1)
   1.4468e-05 prot_P11310 [cytosol] + pmet_FAOXC200180m [mitochondria] -> acetyl-CoA [mitochondria] + FADH2 [mitochondria] + H+ [mitochondria] + NADH [mitochondria] + stearoyl-CoA [mitochondria]
   Genes: ACADM

729. Beta Oxidation of Long Chain Fatty Acid (arm) (arm_FAOXC180)
   CoA + FAD + H2O + NAD+ + stearoyl-CoA -> pmet_FAOXC180  (mitochondria)
   Genes: ACADM or ACADS

730. Beta Oxidation of Long Chain Fatty Acid (No1) (FAOXC180No1)
   1.4468e-05 prot_P11310 [cytosol] + pmet_FAOXC180 [mitochondria] -> acetyl-CoA [mitochondria] + FADH2 [mitochondria] + H+ [mitochondria] + NADH [mitochondria] + palmitoyl-CoA [mitochondria]
   Genes: ACADM

731. Beta Oxidation of Long Chain Fatty Acid (No2) (FAOXC180No2)
   6.825e-06 prot_P16219 [cytosol] + pmet_FAOXC180 [mitochondria] -> acetyl-CoA [mitochondria] + FADH2 [mitochondria] + H+ [mitochondria] + NADH [mitochondria] + palmitoyl-CoA [mitochondria]
   Genes: ACADS

732. Fatty Acid Beta Oxidation (C18->C18Oh), Mitochondrial (No1) (FAOXC18C18OHmNo1)
   FAD [mitochondria] + H2O [mitochondria] + stearoyl-CoA [mitochondria] + 4.9017e-08 prot_P49748 [cytosol] + 4.9017e-08 prot_P40939 [cytosol] -> FADH2 [mitochondria] + (S)-3-Hydroxyoctadecanoyl Coenzyme A [mitochondria]
   Genes: ACADVL and HADHA

733. Beta Oxidation of Long Chain Fatty Acid (No2) (FAOXC200180mNo2)
   6.825e-06 prot_P16219 [cytosol] + pmet_FAOXC200180m [mitochondria] -> acetyl-CoA [mitochondria] + FADH2 [mitochondria] + H+ [mitochondria] + NADH [mitochondria] + stearoyl-CoA [mitochondria]
   Genes: ACADS

734. Beta Oxidation of Fatty Acid (arm) (arm_FAOXC2031836m)
   CoA + dihomo-gamma-linolenoyl-CoA + FAD + H2O + NAD+ -> pmet_FAOXC2031836m  (mitochondria)
   Genes: ACADM or ACADS

735. Beta Oxidation of Fatty Acid (No1) (FAOXC2031836mNo1)
   1.4468e-05 prot_P11310 [cytosol] + pmet_FAOXC2031836m [mitochondria] -> acetyl-CoA [mitochondria] + FADH2 [mitochondria] + gamma-linolenoyl-CoA [mitochondria] + H+ [mitochondria] + NADH [mitochondria]
   Genes: ACADM

736. Beta Oxidation of Fatty Acid (arm) (arm_FAOXC183806m)
   5 CoA + gamma-linolenoyl-CoA + 5 H2O + 5 NAD+ + 2 O2 -> pmet_FAOXC183806m  (mitochondria)
   Genes: ACADM or ACADS

737. Beta Oxidation of Fatty Acid (No1) (FAOXC183806mNo1)
   1.4468e-05 prot_P11310 [cytosol] + pmet_FAOXC183806m [mitochondria] -> 5 acetyl-CoA [mitochondria] + 5 H+ [mitochondria] + 2 H2O2 [mitochondria] + 5 NADH [mitochondria] + octanoyl-CoA [mitochondria]
   Genes: ACADM

738. Beta Oxidation of Fatty Acid (No2) (FAOXC183806mNo2)
   6.825e-06 prot_P16219 [cytosol] + pmet_FAOXC183806m [mitochondria] -> 5 acetyl-CoA [mitochondria] + 5 H+ [mitochondria] + 2 H2O2 [mitochondria] + 5 NADH [mitochondria] + octanoyl-CoA [mitochondria]
   Genes: ACADS

739. Fatty Acid Beta Oxidation (C18:3->C16:3), Mitochondrial (No1) (FAOXC183C163GmNo1)
   CoA [mitochondria] + FAD [mitochondria] + gamma-linolenoyl-CoA [mitochondria] + H2O [mitochondria] + NAD+ [mitochondria] + 6.825e-06 prot_P49748 [cytosol] + 6.825e-06 prot_P40939 [cytosol] + 6.825e-06 prot_P55084 [cytosol] -> acetyl-CoA [mitochondria] + FADH2 [mitochondria] + H+ [mitochondria] + NADH [mitochondria] + 4,7,10-Hexadecatrienoyl Coenzyme A [mitochondria]
   Genes: ACADVL and HADHA and HADHB

740. Fatty Acid Beta Oxidation (C16:3->C16:4), Mitochondrial (No1) (FAOXC163C164GmNo1)
   FAD [mitochondria] + 4,7,10-Hexadecatrienoyl Coenzyme A [mitochondria] + 6.825e-06 prot_P49748 [cytosol] -> FADH2 [mitochondria] + 2,4,7,10-Hexadecatetraenoyl Coenzyme A [mitochondria]
   Genes: ACADVL

741. Fatty Acid Beta Oxidation (C16:4->C16:3), Mitochondrial (No1) (FAOXC164GC163mNo1)
   H+ [mitochondria] + NADPH [mitochondria] + 2,4,7,10-Hexadecatetraenoyl Coenzyme A [mitochondria] + 0.00013228 prot_Q16698 [cytosol] -> NADP+ [mitochondria] + 3,7,10-Hexadecatrienoyl Coenzyme A [mitochondria]
   Genes: DECR1

742. Isomerization (C16:3), Mitochondrial (No1) (FAOXC163GmNo1)
   3,7,10-Hexadecatrienoyl Coenzyme A [mitochondria] + 5.144e-07 prot_P42126 [cytosol] -> 2,7,10-Hexadecatrienoyl Coenzyme A [mitochondria]
   Genes: ECI1

743. Fatty Acid Beta Oxidation (C16:3->C14:2), Mitochondrial (No1) (FAOXC163GC142mNo1)
   CoA [mitochondria] + H2O [mitochondria] + NAD+ [mitochondria] + 2,7,10-Hexadecatrienoyl Coenzyme A [mitochondria] + 1.8769e-05 prot_P40939 [cytosol] + 1.8769e-05 prot_P55084 [cytosol] -> acetyl-CoA [mitochondria] + H+ [mitochondria] + NADH [mitochondria] + 5,8-Tetradecadienoyl Coenzyme A [mitochondria]
   Genes: HADHA and HADHB

744. Fatty Acid Beta Oxidation (C14:2->C12:2), Mitochondrial (No1) (FAOXC142C122mNo1)
   CoA [mitochondria] + FAD [mitochondria] + H2O [mitochondria] + NAD+ [mitochondria] + 5,8-Tetradecadienoyl Coenzyme A [mitochondria] + 6.825e-06 prot_P49748 [cytosol] + 6.825e-06 prot_P40939 [cytosol] + 6.825e-06 prot_P55084 [cytosol] -> acetyl-CoA [mitochondria] + FADH2 [mitochondria] + H+ [mitochondria] + NADH [mitochondria] + 3,6-Dodecadienoyl Coenzyme A [mitochondria]
   Genes: ACADVL and HADHA and HADHB

745. Isomerization (C12:2), Mitochondrial (No1) (FAOXC122mNo1)
   3,6-Dodecadienoyl Coenzyme A [mitochondria] + 5.144e-07 prot_P42126 [cytosol] -> 2,6-Dodecadienoyl Coenzyme A [mitochondria]
   Genes: ECI1

746. Fatty Acid Beta Oxidation (C12:2->C10:1), Mitochondrial (No1) (FAOXC122C101mNo1)
   CoA [mitochondria] + H2O [mitochondria] + NAD+ [mitochondria] + 2,6-Dodecadienoyl Coenzyme A [mitochondria] + 1.5288e-07 prot_P30084 [cytosol] + 1.5288e-07 prot_Q16836 [cytosol] + 1.5288e-07 prot_P42765 [cytosol] -> 4-cis-decenoyl-CoA [mitochondria] + acetyl-CoA [mitochondria] + H+ [mitochondria] + NADH [mitochondria]
   Genes: ECHS1 and HADH and ACAA2

747. Acyl Coenzyme A Oxidase (No1) (RE3626MNo1)
   4-cis-decenoyl-CoA [mitochondria] + O2 [mitochondria] + 8.0051e-05 prot_Q15067 [cytosol] -> 2-trans-4-cis-decadienoyl-CoA [mitochondria] + H2O2 [mitochondria]
   Genes: ACOX1

748. Reduction (C10:2->C10:1), Mitochondrial (No1) (FAOXC102C101mNo1)
   2-trans-4-cis-decadienoyl-CoA [mitochondria] + H+ [mitochondria] + NADPH [mitochondria] + 0.00013228 prot_Q16698 [cytosol] -> NADP+ [mitochondria] + trans-3-decenoyl-CoA [mitochondria]
   Genes: DECR1

749. Beta Oxidation of Fatty Acid (No2) (FAOXC2031836mNo2)
   6.825e-06 prot_P16219 [cytosol] + pmet_FAOXC2031836m [mitochondria] -> acetyl-CoA [mitochondria] + FADH2 [mitochondria] + gamma-linolenoyl-CoA [mitochondria] + H+ [mitochondria] + NADH [mitochondria]
   Genes: ACADS

750. Beta Oxidation Fatty Acid (arm) (arm_FAOXC204184m)
   (8Z,11Z,14Z,17Z)-eicosatetraenoyl-CoA + CoA + FAD + H2O + NAD+ -> pmet_FAOXC204184m  (mitochondria)
   Genes: ACADM or ACADS

751. Beta Oxidation Fatty Acid (No1) (FAOXC204184mNo1)
   1.4468e-05 prot_P11310 [cytosol] + pmet_FAOXC204184m [mitochondria] -> (6Z,9Z,12Z,15Z)-octadecatetraenoyl-CoA [mitochondria] + acetyl-CoA [mitochondria] + FADH2 [mitochondria] + H+ [mitochondria] + NADH [mitochondria]
   Genes: ACADM

752. Beta Oxidation of Fatty Acid (arm) (arm_FAOXC18480m)
   (6Z,9Z,12Z,15Z)-octadecatetraenoyl-CoA + 5 CoA + FAD + 5 H2O + 5 NAD+ -> pmet_FAOXC18480m  (mitochondria)
   Genes: ACADM or ACADS

753. Beta Oxidation of Fatty Acid (No1) (FAOXC18480mNo1)
   1.4468e-05 prot_P11310 [cytosol] + pmet_FAOXC18480m [mitochondria] -> 5 acetyl-CoA [mitochondria] + FADH2 [mitochondria] + 5 H+ [mitochondria] + 5 NADH [mitochondria] + octanoyl-CoA [mitochondria]
   Genes: ACADM

754. Beta Oxidation of Fatty Acid (No2) (FAOXC18480mNo2)
   6.825e-06 prot_P16219 [cytosol] + pmet_FAOXC18480m [mitochondria] -> 5 acetyl-CoA [mitochondria] + FADH2 [mitochondria] + 5 H+ [mitochondria] + 5 NADH [mitochondria] + octanoyl-CoA [mitochondria]
   Genes: ACADS

755. Fatty Acid Beta Oxidation (C18:4->C16:4), Mitochondrial (No1) (FAOXC184C164mNo1)
   (6Z,9Z,12Z,15Z)-octadecatetraenoyl-CoA [mitochondria] + CoA [mitochondria] + FAD [mitochondria] + H2O [mitochondria] + NAD+ [mitochondria] + 6.825e-06 prot_P49748 [cytosol] + 6.825e-06 prot_P40939 [cytosol] + 6.825e-06 prot_P55084 [cytosol] -> acetyl-CoA [mitochondria] + FADH2 [mitochondria] + H+ [mitochondria] + NADH [mitochondria] + 4,7,10,13-Hexadecatetraenoyl Coenzyme A [mitochondria]
   Genes: ACADVL and HADHA and HADHB

756. Fatty Acid Beta Oxidation (C16:4->C16:5), Mitochondrial (No1) (FAOXC164C165mNo1)
   FAD [mitochondria] + 4,7,10,13-Hexadecatetraenoyl Coenzyme A [mitochondria] + 6.825e-06 prot_P49748 [cytosol] -> FADH2 [mitochondria] + 2,4,7,10,13-Hexadecapentaenoyl Coenzyme A [mitochondria]
   Genes: ACADVL

757. Fatty Acid Beta Oxidation (C16:5->C16:4), Mitochondrial (No1) (FAOXC165C164mNo1)
   H+ [mitochondria] + NADPH [mitochondria] + 2,4,7,10,13-Hexadecapentaenoyl Coenzyme A [mitochondria] + 0.00013228 prot_Q16698 [cytosol] -> NADP+ [mitochondria] + 3,7,10,13-Hexadecatetraenoyl Coenzyme A [mitochondria]
   Genes: DECR1

758. Isomerization (C16:4), Mitochondrial (No1) (FAOXC164mNo1)
   3,7,10,13-Hexadecatetraenoyl Coenzyme A [mitochondria] + 5.144e-07 prot_P42126 [cytosol] -> 2,7,10,13-Hexadecatetraenoyl Coenzyme A [mitochondria]
   Genes: ECI1

759. Fatty Acid Beta Oxidation (C16:4->C14:3), Mitochondrial (No1) (FAOXC164C143mNo1)
   CoA [mitochondria] + H2O [mitochondria] + NAD+ [mitochondria] + 2,7,10,13-Hexadecatetraenoyl Coenzyme A [mitochondria] + 1.8769e-05 prot_P40939 [cytosol] + 1.8769e-05 prot_P55084 [cytosol] -> acetyl-CoA [mitochondria] + H+ [mitochondria] + NADH [mitochondria] + 5,8,11-Tetradecatrienoyl Coenzyme A [mitochondria]
   Genes: HADHA and HADHB

760. Beta Oxidation Fatty Acid (No2) (FAOXC204184mNo2)
   6.825e-06 prot_P16219 [cytosol] + pmet_FAOXC204184m [mitochondria] -> (6Z,9Z,12Z,15Z)-octadecatetraenoyl-CoA [mitochondria] + acetyl-CoA [mitochondria] + FADH2 [mitochondria] + H+ [mitochondria] + NADH [mitochondria]
   Genes: ACADS

761. Beta Oxidation of Long Chain Fatty Acid (arm) (arm_FAOXC2242046m)
   (7Z,10Z,13Z,16Z)-docosatetraenoyl-CoA + CoA + FAD + H2O + NAD+ -> pmet_FAOXC2242046m  (mitochondria)
   Genes: ACADM or ACADS

762. Beta Oxidation of Long Chain Fatty Acid (No1) (FAOXC2242046mNo1)
   1.4468e-05 prot_P11310 [cytosol] + pmet_FAOXC2242046m [mitochondria] -> acetyl-CoA [mitochondria] + arachidonyl-CoA [mitochondria] + FADH2 [mitochondria] + H+ [mitochondria] + NADH [mitochondria]
   Genes: ACADM

763. Beta Oxidation of Long Chain Fatty Acid (arm) (arm_FAOXC204)
   arachidonyl-CoA + 9 CoA + 5 FAD + 9 H2O + 9 NAD+ -> pmet_FAOXC204  (mitochondria)
   Genes: ACADM or ACADS

764. Beta Oxidation of Long Chain Fatty Acid (No1) (FAOXC204No1)
   1.4468e-05 prot_P11310 [cytosol] + pmet_FAOXC204 [mitochondria] -> 10 acetyl-CoA [mitochondria] + 5 FADH2 [mitochondria] + 9 H+ [mitochondria] + 9 NADH [mitochondria]
   Genes: ACADM

765. Beta Oxidation of Long Chain Fatty Acid (No2) (FAOXC204No2)
   6.825e-06 prot_P16219 [cytosol] + pmet_FAOXC204 [mitochondria] -> 10 acetyl-CoA [mitochondria] + 5 FADH2 [mitochondria] + 9 H+ [mitochondria] + 9 NADH [mitochondria]
   Genes: ACADS

766. Acyl Coenzyme A Oxidase (No1) (RE2985MNo1)
   arachidonyl-CoA [mitochondria] + O2 [mitochondria] + 8.0051e-05 prot_Q15067 [cytosol] -> 2-trans-cis,cis,cis,cis-4,8,11,14-eicosapentaenoyl-CoA [mitochondria] + H2O2 [mitochondria]
   Genes: ACOX1

767. Beta Oxidation of Long Chain Fatty Acid (No2) (FAOXC2242046mNo2)
   6.825e-06 prot_P16219 [cytosol] + pmet_FAOXC2242046m [mitochondria] -> acetyl-CoA [mitochondria] + arachidonyl-CoA [mitochondria] + FADH2 [mitochondria] + H+ [mitochondria] + NADH [mitochondria]
   Genes: ACADS

768. Beta Oxidation of Long Chain Fatty Acid (arm) (arm_FAOXC2252053m)
   (4Z,7Z,10Z,13Z,16Z)-docosapentaenoyl-CoA + CoA + H2O + NAD+ + O2 -> pmet_FAOXC2252053m  (mitochondria)
   Genes: ACADM or ACADS

769. Beta Oxidation of Long Chain Fatty Acid (No1) (FAOXC2252053mNo1)
   1.4468e-05 prot_P11310 [cytosol] + pmet_FAOXC2252053m [mitochondria] -> (5Z,8Z,11Z,14Z,17Z)-eicosapentaenoyl-CoA [mitochondria] + acetyl-CoA [mitochondria] + H+ [mitochondria] + H2O2 [mitochondria] + NADH [mitochondria]
   Genes: ACADM

770. Beta Oxidation of Fatty Acid (arm) (arm_FAOXC2051843m)
   (5Z,8Z,11Z,14Z,17Z)-eicosapentaenoyl-CoA + CoA + H2O + NAD+ -> pmet_FAOXC2051843m  (mitochondria)
   Genes: ACADM or ACADS

771. Beta Oxidation of Fatty Acid (No1) (FAOXC2051843mNo1)
   1.4468e-05 prot_P11310 [cytosol] + pmet_FAOXC2051843m [mitochondria] -> (6Z,9Z,12Z,15Z)-octadecatetraenoyl-CoA [mitochondria] + acetyl-CoA [mitochondria] + H+ [mitochondria] + NADH [mitochondria]
   Genes: ACADM

772. Beta Oxidation of Fatty Acid (No2) (FAOXC2051843mNo2)
   6.825e-06 prot_P16219 [cytosol] + pmet_FAOXC2051843m [mitochondria] -> (6Z,9Z,12Z,15Z)-octadecatetraenoyl-CoA [mitochondria] + acetyl-CoA [mitochondria] + H+ [mitochondria] + NADH [mitochondria]
   Genes: ACADS

773. Beta Oxidation of Long Chain Fatty Acid (No2) (FAOXC2252053mNo2)
   6.825e-06 prot_P16219 [cytosol] + pmet_FAOXC2252053m [mitochondria] -> (5Z,8Z,11Z,14Z,17Z)-eicosapentaenoyl-CoA [mitochondria] + acetyl-CoA [mitochondria] + H+ [mitochondria] + H2O2 [mitochondria] + NADH [mitochondria]
   Genes: ACADS

774. Beta Oxidation of Long Chain Fatty Acid (arm) (arm_FAOXC226205m)
   (4Z,7Z,10Z,13Z,16Z,19Z)-docosahexaenoyl-CoA + CoA + H2O + NAD+ -> pmet_FAOXC226205m  (mitochondria)
   Genes: ACADM or ACADS

775. Beta Oxidation of Long Chain Fatty Acid (No1) (FAOXC226205mNo1)
   1.4468e-05 prot_P11310 [cytosol] + pmet_FAOXC226205m [mitochondria] -> (5Z,8Z,11Z,14Z,17Z)-eicosapentaenoyl-CoA [mitochondria] + acetyl-CoA [mitochondria] + H+ [mitochondria] + NADH [mitochondria]
   Genes: ACADM

776. Beta Oxidation of Long Chain Fatty Acid (No2) (FAOXC226205mNo2)
   6.825e-06 prot_P16219 [cytosol] + pmet_FAOXC226205m [mitochondria] -> (5Z,8Z,11Z,14Z,17Z)-eicosapentaenoyl-CoA [mitochondria] + acetyl-CoA [mitochondria] + H+ [mitochondria] + NADH [mitochondria]
   Genes: ACADS

777. Beta Oxidation of Long Chain Fatty Acid (arm) (arm_FAOXC241181x)
   (15Z)-tetracosenoyl-CoA + 3 CoA + 3 H2O + 3 NAD+ + 3 O2 -> pmet_FAOXC241181x  (peroxisome)
   Genes: (ACAA1 and HSD17B4 and ACOX1) or (ACAA1 and EHHADH and ACOX1)

778. Beta Oxidation of Long Chain Fatty Acid (No1) (FAOXC241181xNo1)
   6.6138e-11 prot_Q15067 [cytosol] + 6.6138e-11 prot_P09110 [cytosol] + 6.6138e-11 prot_P51659 [cytosol] + pmet_FAOXC241181x [peroxisome] -> 3 acetyl-CoA [peroxisome] + 3 H+ [peroxisome] + 3 H2O2 [peroxisome] + 3 NADH [peroxisome] + oleoyl-CoA [peroxisome]
   Genes: ACAA1 and HSD17B4 and ACOX1

779. Beta Oxidation of Long Chain Fatty Acid (No2) (FAOXC241181xNo2)
   4.5863e-07 prot_Q08426 [cytosol] + 4.5863e-07 prot_Q15067 [cytosol] + 4.5863e-07 prot_P09110 [cytosol] + pmet_FAOXC241181x [peroxisome] -> 3 acetyl-CoA [peroxisome] + 3 H+ [peroxisome] + 3 H2O2 [peroxisome] + 3 NADH [peroxisome] + oleoyl-CoA [peroxisome]
   Genes: ACAA1 and EHHADH and ACOX1

780. Beta Oxidation of Long Chain Fatty Acid (arm) (arm_FAOXC2442246x)
   (9Z,12Z,15Z,18Z)-tetracosatetraenoyl-CoA + CoA + H2O + NAD+ + O2 -> pmet_FAOXC2442246x  (peroxisome)
   Genes: (ACAA1 and HSD17B4 and ACOX1) or (ACAA1 and EHHADH and ACOX1)

781. Beta Oxidation of Long Chain Fatty Acid (No1) (FAOXC2442246xNo1)
   6.6138e-11 prot_Q15067 [cytosol] + 6.6138e-11 prot_P09110 [cytosol] + 6.6138e-11 prot_P51659 [cytosol] + pmet_FAOXC2442246x [peroxisome] -> acetyl-CoA [peroxisome] + H+ [peroxisome] + H2O2 [peroxisome] + NADH [peroxisome] + (7Z,10Z,13Z,16Z)-docosatetraenoyl-CoA [peroxisome]
   Genes: ACAA1 and HSD17B4 and ACOX1

782. Beta Oxidation of Long Chain Fatty Acid (No2) (FAOXC2442246xNo2)
   1.5288e-07 prot_Q08426 [cytosol] + 1.5288e-07 prot_Q15067 [cytosol] + 1.5288e-07 prot_P09110 [cytosol] + pmet_FAOXC2442246x [peroxisome] -> acetyl-CoA [peroxisome] + H+ [peroxisome] + H2O2 [peroxisome] + NADH [peroxisome] + (7Z,10Z,13Z,16Z)-docosatetraenoyl-CoA [peroxisome]
   Genes: ACAA1 and EHHADH and ACOX1

783. Beta Oxidation of Long Chain Fatty Acid (arm) (arm_FAOXC2452253x)
   (9Z,12Z,15Z,18Z,21Z)-tetracosapentaenoyl-CoA + CoA + H2O + NAD+ + O2 -> pmet_FAOXC2452253x  (peroxisome)
   Genes: (ACAA1 and HSD17B4 and ACOX1) or (ACAA1 and EHHADH and ACOX1)

784. Beta Oxidation of Long Chain Fatty Acid (No1) (FAOXC2452253xNo1)
   6.6138e-11 prot_Q15067 [cytosol] + 6.6138e-11 prot_P09110 [cytosol] + 6.6138e-11 prot_P51659 [cytosol] + pmet_FAOXC2452253x [peroxisome] -> acetyl-CoA [peroxisome] + H+ [peroxisome] + H2O2 [peroxisome] + NADH [peroxisome] + (7Z,10Z,13Z,16Z,19Z)-docosapentaenoyl-CoA [peroxisome]
   Genes: ACAA1 and HSD17B4 and ACOX1

785. Beta Oxidation of Long Chain Fatty Acid (No2) (FAOXC2452253xNo2)
   1.5288e-07 prot_Q08426 [cytosol] + 1.5288e-07 prot_Q15067 [cytosol] + 1.5288e-07 prot_P09110 [cytosol] + pmet_FAOXC2452253x [peroxisome] -> acetyl-CoA [peroxisome] + H+ [peroxisome] + H2O2 [peroxisome] + NADH [peroxisome] + (7Z,10Z,13Z,16Z,19Z)-docosapentaenoyl-CoA [peroxisome]
   Genes: ACAA1 and EHHADH and ACOX1

786. Beta Oxidation of Long Chain Fatty Acid (arm) (arm_FAOXC2452256x)
   (6Z,9Z,12Z,15Z,18Z)-tetracosapentaenoyl-CoA + CoA + H2O + NAD+ + O2 -> pmet_FAOXC2452256x  (peroxisome)
   Genes: (ACAA1 and HSD17B4 and ACOX1) or (ACAA1 and EHHADH and ACOX1)

787. Beta Oxidation of Long Chain Fatty Acid (No1) (FAOXC2452256xNo1)
   6.6138e-11 prot_Q15067 [cytosol] + 6.6138e-11 prot_P09110 [cytosol] + 6.6138e-11 prot_P51659 [cytosol] + pmet_FAOXC2452256x [peroxisome] -> (4Z,7Z,10Z,13Z,16Z)-docosapentaenoyl-CoA [peroxisome] + acetyl-CoA [peroxisome] + H+ [peroxisome] + H2O2 [peroxisome] + NADH [peroxisome]
   Genes: ACAA1 and HSD17B4 and ACOX1

788. Beta Oxidation of Long Chain Fatty Acid (arm) (arm_FAOXC2252053x)
   (4Z,7Z,10Z,13Z,16Z)-docosapentaenoyl-CoA + CoA + H2O + NAD+ + O2 -> pmet_FAOXC2252053x  (peroxisome)
   Genes: (ACAA1 and HSD17B4 and ACOX1) or (ACAA1 and EHHADH and ACOX1)

789. Beta Oxidation of Long Chain Fatty Acid (No1) (FAOXC2252053xNo1)
   6.6138e-11 prot_Q15067 [cytosol] + 6.6138e-11 prot_P09110 [cytosol] + 6.6138e-11 prot_P51659 [cytosol] + pmet_FAOXC2252053x [peroxisome] -> acetyl-CoA [peroxisome] + H+ [peroxisome] + H2O2 [peroxisome] + NADH [peroxisome] + (5Z,8Z,11Z,14Z,17Z)-eicosapentaenoyl-CoA [peroxisome]
   Genes: ACAA1 and HSD17B4 and ACOX1

790. Beta Oxidation of Long Chain Fatty Acid (arm) (arm_FAOXC2051843x)
   CoA + H2O + NAD+ + (5Z,8Z,11Z,14Z,17Z)-eicosapentaenoyl-CoA -> pmet_FAOXC2051843x  (peroxisome)
   Genes: (ACAA1 and EHHADH and ACOX1) or (ACAA1 and HSD17B4 and ACOX1)

791. Beta Oxidation of Long Chain Fatty Acid (No1) (FAOXC2051843xNo1)
   1.5288e-07 prot_Q08426 [cytosol] + 1.5288e-07 prot_Q15067 [cytosol] + 1.5288e-07 prot_P09110 [cytosol] + pmet_FAOXC2051843x [peroxisome] -> acetyl-CoA [peroxisome] + H+ [peroxisome] + NADH [peroxisome] + (6Z,9Z,12Z,15Z)-octadecatetraenoyl-CoA [peroxisome]
   Genes: ACAA1 and EHHADH and ACOX1

792. Beta Oxidation of Long Chain Fatty Acid (arm) (arm_FAOXC18480x)
   5 CoA + 5 H2O + 5 NAD+ + O2 + (6Z,9Z,12Z,15Z)-octadecatetraenoyl-CoA -> pmet_FAOXC18480x  (peroxisome)
   Genes: (ACAA1 and HSD17B4 and ACOX1) or (ACAA1 and EHHADH and ACOX1)

793. Beta Oxidation of Long Chain Fatty Acid (No1) (FAOXC18480xNo1)
   6.6138e-11 prot_Q15067 [cytosol] + 6.6138e-11 prot_P09110 [cytosol] + 6.6138e-11 prot_P51659 [cytosol] + pmet_FAOXC18480x [peroxisome] -> 5 acetyl-CoA [peroxisome] + 5 H+ [peroxisome] + H2O2 [peroxisome] + 5 NADH [peroxisome] + octanoyl-CoA [peroxisome]
   Genes: ACAA1 and HSD17B4 and ACOX1

794. Beta Oxidation of Long Chain Fatty Acid (No2) (FAOXC18480xNo2)
   7.6439e-07 prot_Q08426 [cytosol] + 7.6439e-07 prot_Q15067 [cytosol] + 7.6439e-07 prot_P09110 [cytosol] + pmet_FAOXC18480x [peroxisome] -> 5 acetyl-CoA [peroxisome] + 5 H+ [peroxisome] + H2O2 [peroxisome] + 5 NADH [peroxisome] + octanoyl-CoA [peroxisome]
   Genes: ACAA1 and EHHADH and ACOX1

795. Fatty Acid Beta Oxidation (C18:4->C16:4), Peroxisomal (No1) (FAOXC184C164xNo1)
   CoA [peroxisome] + H2O [peroxisome] + NAD+ [peroxisome] + O2 [peroxisome] + (6Z,9Z,12Z,15Z)-octadecatetraenoyl-CoA [peroxisome] + 1.5288e-07 prot_Q08426 [cytosol] + 1.5288e-07 prot_Q15067 [cytosol] + 1.5288e-07 prot_P09110 [cytosol] + 1.5288e-07 prot_P51659 [cytosol] -> acetyl-CoA [peroxisome] + H+ [peroxisome] + H2O2 [peroxisome] + NADH [peroxisome] + 4,7,10,13-Hexadecatetraenoyl Coenzyme A [peroxisome]
   Genes: ACAA1 and EHHADH and HSD17B4 and ACOX1

796. Fatty Acid Beta Oxidation (C16:4->C16:5), Peroxisomal (No1) (FAOXC164C165xNo1)
   O2 [peroxisome] + 4,7,10,13-Hexadecatetraenoyl Coenzyme A [peroxisome] + 8.0051e-05 prot_Q15067 [cytosol] -> H2O2 [peroxisome] + 2,4,7,10,13-Hexadecapentaenoyl Coenzyme A [peroxisome]
   Genes: ACOX1

797. Fatty Acid Beta Oxidation (C16:5->C16:4), Peroxisomal (No1) (FAOXC165C164xNo1)
   H+ [peroxisome] + NADPH [peroxisome] + 2,4,7,10,13-Hexadecapentaenoyl Coenzyme A [peroxisome] + 0.00013228 prot_Q9NUI1 [cytosol] -> NADP+ [peroxisome] + 3,7,10,13-Hexadecatetraenoyl Coenzyme A [peroxisome]
   Genes: DECR2

798. Isomerization (C16:4), Peroxisomal (arm) (arm_FAOXC164x)
   3,7,10,13-Hexadecatetraenoyl Coenzyme A -> pmet_FAOXC164x  (peroxisome)
   Genes: EHHADH or ECI2

799. Isomerization (C16:4), Peroxisomal (No1) (FAOXC164xNo1)
   1.5288e-07 prot_Q08426 [cytosol] + pmet_FAOXC164x [peroxisome] -> 2,7,10,13-Hexadecatetraenoyl Coenzyme A [peroxisome]
   Genes: EHHADH

800. Fatty Acid Beta Oxidation (C16:4->C14:3), Peroxisomal (No1) (FAOXC164C143xNo1)
   CoA [peroxisome] + H2O [peroxisome] + NAD+ [peroxisome] + 2,7,10,13-Hexadecatetraenoyl Coenzyme A [peroxisome] + 1.5288e-07 prot_Q08426 [cytosol] + 1.5288e-07 prot_P09110 [cytosol] + 1.5288e-07 prot_P51659 [cytosol] -> acetyl-CoA [peroxisome] + H+ [peroxisome] + NADH [peroxisome] + 5,8,11-Tetradecatrienoyl Coenzyme A [peroxisome]
   Genes: ACAA1 and EHHADH and HSD17B4

801. Fatty Acid Beta Oxidation (C14:3->C12:3), Peroxisomal (No1) (FAOXC143C123xNo1)
   CoA [peroxisome] + H2O [peroxisome] + NAD+ [peroxisome] + O2 [peroxisome] + 5,8,11-Tetradecatrienoyl Coenzyme A [peroxisome] + 1.5288e-07 prot_Q08426 [cytosol] + 1.5288e-07 prot_Q15067 [cytosol] + 1.5288e-07 prot_P09110 [cytosol] + 1.5288e-07 prot_P51659 [cytosol] -> acetyl-CoA [peroxisome] + H+ [peroxisome] + H2O2 [peroxisome] + NADH [peroxisome] + 3,6,9-Dodecatrienoyl Coenzyme A [peroxisome]
   Genes: ACAA1 and EHHADH and HSD17B4 and ACOX1

802. Isomerization (C12:3), Peroxisomal (arm) (arm_FAOXC123x)
   3,6,9-Dodecatrienoyl Coenzyme A -> pmet_FAOXC123x  (peroxisome)
   Genes: EHHADH or ECI2

803. Isomerization (C12:3), Peroxisomal (No1) (FAOXC123xNo1)
   1.5288e-07 prot_Q08426 [cytosol] + pmet_FAOXC123x [peroxisome] -> 2,6,9-Dodecatrienoyl Coenzyme A [peroxisome]
   Genes: EHHADH

804. Fatty Acid Beta Oxidation (C12:3->C10:2), Peroxisomal (No1) (FAOXC123C102xNo1)
   CoA [peroxisome] + H2O [peroxisome] + NAD+ [peroxisome] + 2,6,9-Dodecatrienoyl Coenzyme A [peroxisome] + 1.5288e-07 prot_Q08426 [cytosol] + 1.5288e-07 prot_P09110 [cytosol] + 1.5288e-07 prot_P51659 [cytosol] -> acetyl-CoA [peroxisome] + H+ [peroxisome] + NADH [peroxisome] + 4,7-Decadienoyl Coenzyme A [peroxisome]
   Genes: ACAA1 and EHHADH and HSD17B4

805. Fatty Acid Beta Oxidation (C10:2->C10:3), Peroxisomal (No1) (FAOXC102C103xNo1)
   O2 [peroxisome] + 4,7-Decadienoyl Coenzyme A [peroxisome] + 8.0051e-05 prot_Q15067 [cytosol] -> H2O2 [peroxisome] + 2,4,7-Decatrienoyl Coenzyme A [peroxisome]
   Genes: ACOX1

806. Fatty Acid Beta Oxidation (C10:3->C10:2), Peroxisomal (No1) (FAOXC103C102xNo1)
   H+ [peroxisome] + NADPH [peroxisome] + 2,4,7-Decatrienoyl Coenzyme A [peroxisome] + 0.00013228 prot_Q9NUI1 [cytosol] -> NADP+ [peroxisome] + 3,7-Decadienoyl Coenzyme A [peroxisome]
   Genes: DECR2

807. Isomerization (C10:2), Peroxisomal (arm) (arm_FAOXC102x)
   3,7-Decadienoyl Coenzyme A -> pmet_FAOXC102x  (peroxisome)
   Genes: EHHADH or ECI2

808. Isomerization (C10:2), Peroxisomal (No1) (FAOXC102xNo1)
   1.5288e-07 prot_Q08426 [cytosol] + pmet_FAOXC102x [peroxisome] -> 2,7-Decadienoyl Coenzyme A [peroxisome]
   Genes: EHHADH

809. Fatty Acid Beta Oxidation (C10:2->C8:1), Peroxisomal (No1) (FAOXC102C81xNo1)
   CoA [peroxisome] + H2O [peroxisome] + NAD+ [peroxisome] + 2,7-Decadienoyl Coenzyme A [peroxisome] + 1.5288e-07 prot_Q08426 [cytosol] + 1.5288e-07 prot_P09110 [cytosol] + 1.5288e-07 prot_P51659 [cytosol] -> acetyl-CoA [peroxisome] + H+ [peroxisome] + NADH [peroxisome] + 5-Octenoyl Coenzyme A [peroxisome]
   Genes: ACAA1 and EHHADH and HSD17B4

810. Fatty Acid Beta Oxidation (C8:1->C6:1), Peroxisomal (No1) (FAOXC81C61xNo1)
   CoA [peroxisome] + H2O [peroxisome] + NAD+ [peroxisome] + O2 [peroxisome] + 5-Octenoyl Coenzyme A [peroxisome] + 1.5288e-07 prot_Q08426 [cytosol] + 1.5288e-07 prot_Q15067 [cytosol] + 1.5288e-07 prot_P09110 [cytosol] + 1.5288e-07 prot_P51659 [cytosol] -> acetyl-CoA [peroxisome] + H+ [peroxisome] + H2O2 [peroxisome] + NADH [peroxisome] + 3-Hexenoyl Coenzyme A [peroxisome]
   Genes: ACAA1 and EHHADH and HSD17B4 and ACOX1

811. Isomerization (C6:1), Peroxisomal (arm) (arm_FAOXC61x)
   3-Hexenoyl Coenzyme A -> pmet_FAOXC61x  (peroxisome)
   Genes: EHHADH or ECI2

812. Isomerization (C6:1), Peroxisomal (No1) (FAOXC61xNo1)
   1.5288e-07 prot_Q08426 [cytosol] + pmet_FAOXC61x [peroxisome] -> (2E)-hexenoyl-CoA [peroxisome]
   Genes: EHHADH

813. Fatty Acid Beta Oxidation (C6:1->C4:0), Peroxisomal (No1) (FAOXC61C4xNo1)
   (2E)-hexenoyl-CoA [peroxisome] + CoA [peroxisome] + H2O [peroxisome] + NAD+ [peroxisome] + 1.5288e-07 prot_Q08426 [cytosol] + 1.5288e-07 prot_P09110 [cytosol] + 1.5288e-07 prot_P51659 [cytosol] -> acetyl-CoA [peroxisome] + butyryl-CoA [peroxisome] + H+ [peroxisome] + NADH [peroxisome]
   Genes: ACAA1 and EHHADH and HSD17B4

814. Isomerization (C6:1), Peroxisomal (No2) (FAOXC61xNo2)
   5.144e-07 prot_O75521 [cytosol] + pmet_FAOXC61x [peroxisome] -> (2E)-hexenoyl-CoA [peroxisome]
   Genes: ECI2

815. Isomerization (C10:2), Peroxisomal (No2) (FAOXC102xNo2)
   5.144e-07 prot_O75521 [cytosol] + pmet_FAOXC102x [peroxisome] -> 2,7-Decadienoyl Coenzyme A [peroxisome]
   Genes: ECI2

816. Isomerization (C12:3), Peroxisomal (No2) (FAOXC123xNo2)
   5.144e-07 prot_O75521 [cytosol] + pmet_FAOXC123x [peroxisome] -> 2,6,9-Dodecatrienoyl Coenzyme A [peroxisome]
   Genes: ECI2

817. Isomerization (C16:4), Peroxisomal (No2) (FAOXC164xNo2)
   5.144e-07 prot_O75521 [cytosol] + pmet_FAOXC164x [peroxisome] -> 2,7,10,13-Hexadecatetraenoyl Coenzyme A [peroxisome]
   Genes: ECI2

818. Beta Oxidation of Long Chain Fatty Acid (No2) (FAOXC2051843xNo2)
   6.6138e-11 prot_Q15067 [cytosol] + 6.6138e-11 prot_P09110 [cytosol] + 6.6138e-11 prot_P51659 [cytosol] + pmet_FAOXC2051843x [peroxisome] -> acetyl-CoA [peroxisome] + H+ [peroxisome] + NADH [peroxisome] + (6Z,9Z,12Z,15Z)-octadecatetraenoyl-CoA [peroxisome]
   Genes: ACAA1 and HSD17B4 and ACOX1